N(7)-methylguanine-tRNA biosynthesis in Pontibacter indicus

Class: tRNA modification. Proteins placed by automatic annotation (unreviewed entries).

Member: tRNA (guanine(46)-N(7))-methyltransferase (EC 2.1.1.33). Genes: trmB (SAMN05444128_0954, A0A1R3WSB7)
  guanosine(46) in tRNA + S-adenosyl-L-methionine = N(7)-methylguanosine(46) in tRNA + S-adenosyl-L-homocysteine [RHEA:42708]
